Organism: Ostreococcus lucimarinus
Source: MapMan bin assignment (Mercator4 X4, Ensembl Plants 39)

CcsA component (1):
- CCSA (plastid-localized, cytochrome c assembly protein)

CcsB component (1):
- CCS1 (chloroplast cytochrome c biogenesis protein, Ccs1-like protein)

CcdA component (1):
CCDA

MapMan bin: Photosynthesis > photophosphorylation > cytochrome b6/f complex > assembly > CCS cytochrome f/c6 maturation system (system II)
Identifier: 1.1.2.9.2
Parent bin: Photosynthesis > photophosphorylation > cytochrome b6/f complex > assembly
Child terms with annotated genes: Photosynthesis > photophosphorylation > cytochrome b6/f complex > assembly > CCS cytochrome f/c6 maturation system (system II) > CcsA component (1); Photosynthesis > photophosphorylation > cytochrome b6/f complex > assembly > CCS cytochrome f/c6 maturation system (system II) > CcsB component (1); Photosynthesis > photophosphorylation > cytochrome b6/f complex > assembly > CCS cytochrome f/c6 maturation system (system II) > CcdA component (1)
